Target: Armc8
Organism: Mus musculus (translated from human by orthology)
Identifier: G3X920

Regulation collected from pathway and interaction resources:
- Ar (Androgen receptor) regulates transcription of Armc8 [HTRIdb; PMID 20610535]
- Transcription factors without a cited paper, each regulates transcription of Armc8: E2f1 [PAZAR, RegNetwork, TRED, DoRothEA confidence A]
- Binding partners, no direction known: Ctnna1 [HINT, Lit-BM-17; PMID 18215130, 30482882]; Gid8 [HINT, HuRI, IntAct; PMID 33905682, 33961781, 36621627, 32296183]